Metabolism and regulation

Organism: Oryza glumaepatula
Source: Plant Reactome R-OGU-2744345; GO: metabolic process (GO:0008152)

Inferred computationally, by protein orthology, from the curated rice pathway; names of forms and residue numbers follow that pathway's proteins.

Sub-pathways:
- Generation of precursor metabolites and energy
- Amino acid metabolism
- Amine and polyamine biosynthesis
- Carbohydrate metabolism
- Cofactor biosyntheses
- Detoxification
- Hormone signaling, transport, and metabolism
- Secondary metabolism
- Fatty acid and lipid metabolism
- Inorganic nutrients metabolism
- Nucleotide metabolism
- Photorespiration

Genes (sub-pathways included) (1001): CYN, OGLUM01G00080, OGLUM01G00250, OGLUM01G00450, OGLUM01G00470, OGLUM01G00520, OGLUM01G00580, OGLUM01G00750, OGLUM01G01170, OGLUM01G01330, OGLUM01G01990, OGLUM01G03500, OGLUM01G04220, OGLUM01G04260, OGLUM01G04550, OGLUM01G04920, OGLUM01G04940, OGLUM01G05130, OGLUM01G05360, OGLUM01G05370, OGLUM01G06260, OGLUM01G06320, OGLUM01G06500, OGLUM01G06590, OGLUM01G06620, OGLUM01G07360, OGLUM01G07740, OGLUM01G07830, OGLUM01G07920, OGLUM01G08700, OGLUM01G09030, OGLUM01G09160, OGLUM01G09440, OGLUM01G09580, OGLUM01G09830, OGLUM01G10280, OGLUM01G10390, OGLUM01G10620, OGLUM01G11050, OGLUM01G12620, OGLUM01G12660, OGLUM01G13410, OGLUM01G13590, OGLUM01G13600, OGLUM01G13740, OGLUM01G15200, OGLUM01G15450, OGLUM01G17060, OGLUM01G18100, OGLUM01G18330, OGLUM01G18450, OGLUM01G20630, OGLUM01G20660, OGLUM01G23280, OGLUM01G23770, OGLUM01G24170, OGLUM01G27180, OGLUM01G27530, OGLUM01G27740, OGLUM01G27820, OGLUM01G28200, OGLUM01G28330, OGLUM01G28640, OGLUM01G29310, OGLUM01G29640, OGLUM01G29850, OGLUM01G30570, OGLUM01G30620, OGLUM01G30660, OGLUM01G31150, OGLUM01G31290, OGLUM01G31400, OGLUM01G31780, OGLUM01G31880, OGLUM01G32030, OGLUM01G32750, OGLUM01G32850, OGLUM01G32910, OGLUM01G32930, OGLUM01G33230, OGLUM01G33240, OGLUM01G33410, OGLUM01G33960, OGLUM01G34270, OGLUM01G34790, OGLUM01G35080, OGLUM01G35090, OGLUM01G35270, OGLUM01G35360, OGLUM01G35690, OGLUM01G35880, OGLUM01G36130, OGLUM01G36450, OGLUM01G36570, OGLUM01G37370, OGLUM01G37380, OGLUM01G37840, OGLUM01G38070, OGLUM01G38290, OGLUM01G38400, OGLUM01G38440, OGLUM01G38470, OGLUM01G38480, OGLUM01G39020, OGLUM01G39170, OGLUM01G40650, OGLUM01G40790, OGLUM01G41050, OGLUM01G41120, OGLUM01G41400, OGLUM01G41670, OGLUM01G41820, OGLUM01G41940, OGLUM01G42170, OGLUM01G42550, OGLUM01G43010, OGLUM01G44030, OGLUM01G45190, OGLUM01G46130, OGLUM01G46840, OGLUM01G46860, OGLUM01G46920, OGLUM01G46930, OGLUM01G46940, OGLUM01G47510, OGLUM01G47780, OGLUM01G47810, OGLUM01G49030, OGLUM01G49390, OGLUM01G49670, OGLUM01G49810, OGLUM01G50280, OGLUM02G00150, OGLUM02G00390, OGLUM02G00480, OGLUM02G00640, OGLUM02G01440, OGLUM02G01540, OGLUM02G01830, OGLUM02G02060, OGLUM02G02490, OGLUM02G02710, OGLUM02G03290, OGLUM02G03400, OGLUM02G03560, OGLUM02G05010, OGLUM02G05100, OGLUM02G05130, OGLUM02G05300, OGLUM02G05440, OGLUM02G05460, OGLUM02G05500, OGLUM02G05870, OGLUM02G06110, OGLUM02G06150, OGLUM02G06380, OGLUM02G06670, OGLUM02G06890, OGLUM02G07160, OGLUM02G07210, OGLUM02G07400, OGLUM02G07860, OGLUM02G08130, OGLUM02G08140, OGLUM02G08150, OGLUM02G08740, OGLUM02G09310, OGLUM02G09390, OGLUM02G09670, OGLUM02G09950, OGLUM02G10140, OGLUM02G10410, OGLUM02G11440, OGLUM02G11860, OGLUM02G12000, OGLUM02G12090, OGLUM02G13360, OGLUM02G13390, OGLUM02G13790, OGLUM02G14270, OGLUM02G14850, OGLUM02G15160, OGLUM02G15340, OGLUM02G16050, OGLUM02G16190, OGLUM02G16270, OGLUM02G16300, OGLUM02G17330, OGLUM02G18120, OGLUM02G18910, OGLUM02G19180, OGLUM02G19270, OGLUM02G19490, OGLUM02G19930, OGLUM02G20130, OGLUM02G20470, OGLUM02G20880, OGLUM02G21130, OGLUM02G21310, OGLUM02G21500, OGLUM02G21510, OGLUM02G21550, OGLUM02G21970, OGLUM02G22100, OGLUM02G22220, OGLUM02G23050, OGLUM02G23410, OGLUM02G23600, OGLUM02G23720, OGLUM02G23970, OGLUM02G24120, OGLUM02G24860, OGLUM02G25090, OGLUM02G25110, OGLUM02G25120, OGLUM02G25130, OGLUM02G25360, OGLUM02G25670, OGLUM02G25680, OGLUM02G25970, OGLUM02G26490, OGLUM02G26500, OGLUM02G26780, OGLUM02G26890, OGLUM02G26980, OGLUM02G27090, OGLUM02G27420, OGLUM02G28490, OGLUM02G28800, OGLUM02G28920, OGLUM02G29170, OGLUM02G29500, OGLUM02G29540, OGLUM02G29790, OGLUM02G29820, OGLUM02G29950, OGLUM02G30090, OGLUM02G30200, OGLUM02G30270, OGLUM02G30350, OGLUM02G30760, OGLUM02G30940, OGLUM02G31020, OGLUM02G31370, OGLUM02G31390, OGLUM02G31630, OGLUM02G31720, OGLUM02G31870, OGLUM02G32290, OGLUM02G32380, OGLUM02G32830, OGLUM02G32930, OGLUM02G32940, OGLUM02G32950, OGLUM02G33030, OGLUM02G33160, OGLUM02G33620, OGLUM02G33810, OGLUM02G34760, OGLUM02G34920, OGLUM02G35230, OGLUM02G36160, OGLUM02G36670, OGLUM02G36740, OGLUM02G37210, OGLUM02G37630, OGLUM02G37790, OGLUM02G38110, OGLUM02G38290, OGLUM02G38490, OGLUM02G38650, OGLUM02G39540, OGLUM02G39570, OGLUM02G39750, OGLUM03G00190, OGLUM03G00360, OGLUM03G00870, OGLUM03G00970, OGLUM03G01190, OGLUM03G01300, OGLUM03G01410, OGLUM03G01430, OGLUM03G01470, OGLUM03G02010, OGLUM03G02280, OGLUM03G02340, OGLUM03G02540, OGLUM03G02630, OGLUM03G02650, OGLUM03G02780, OGLUM03G02850, OGLUM03G03380, OGLUM03G03790, OGLUM03G03890, OGLUM03G04550, OGLUM03G04890, OGLUM03G05030, OGLUM03G05840, OGLUM03G05930, OGLUM03G05940, OGLUM03G06190, OGLUM03G06220, OGLUM03G06310, OGLUM03G06420, OGLUM03G06640, OGLUM03G06840, OGLUM03G07000, OGLUM03G07540, OGLUM03G08840, OGLUM03G09040, OGLUM03G09090, OGLUM03G09470, OGLUM03G09510, OGLUM03G09840, OGLUM03G09900, OGLUM03G10090, OGLUM03G10530, OGLUM03G10730, OGLUM03G10880, OGLUM03G10890, OGLUM03G11480, OGLUM03G11520, OGLUM03G11540, OGLUM03G11640, OGLUM03G11770, OGLUM03G11870, OGLUM03G11910, OGLUM03G12520, OGLUM03G12540, OGLUM03G12680, OGLUM03G13220, OGLUM03G13260, OGLUM03G13570, OGLUM03G13630, OGLUM03G13720, OGLUM03G14250, OGLUM03G14650, OGLUM03G14660, OGLUM03G14750, OGLUM03G15460, OGLUM03G15570, OGLUM03G15860, OGLUM03G16120, OGLUM03G16340, OGLUM03G16780, OGLUM03G17020, OGLUM03G17030, OGLUM03G17170, OGLUM03G17880, OGLUM03G18500, OGLUM03G18540, OGLUM03G20410, OGLUM03G20610, OGLUM03G20720, OGLUM03G20760, OGLUM03G21140, OGLUM03G21460, OGLUM03G21570, OGLUM03G22410, OGLUM03G22580, OGLUM03G22790, OGLUM03G22930, OGLUM03G23020, OGLUM03G23100, OGLUM03G23400, OGLUM03G24410, OGLUM03G25370, OGLUM03G25930, OGLUM03G26100, OGLUM03G26330, OGLUM03G26740, OGLUM03G27060, OGLUM03G27520, OGLUM03G27730, OGLUM03G28010, OGLUM03G28140, OGLUM03G28900, OGLUM03G28910, OGLUM03G28930, OGLUM03G29160, OGLUM03G30120, OGLUM03G31610, OGLUM03G31630, OGLUM03G31840, OGLUM03G32000, OGLUM03G32010, OGLUM03G32030, OGLUM03G32240, OGLUM03G32370, OGLUM03G32670, OGLUM03G32890, OGLUM03G32900, OGLUM03G33040, OGLUM03G33130, OGLUM03G33370, OGLUM03G33440, OGLUM03G34020, OGLUM03G34530, OGLUM03G34720, OGLUM03G34990, OGLUM03G35950, OGLUM03G36000, OGLUM03G36070, OGLUM03G36300, OGLUM03G36630, OGLUM03G37120, OGLUM03G37480, OGLUM03G37760, OGLUM03G37780, OGLUM03G38000, OGLUM03G38200, OGLUM03G38850, OGLUM03G39220, OGLUM03G39360, OGLUM03G39520, OGLUM03G39760, OGLUM03G40020, OGLUM03G40870, OGLUM03G41640, OGLUM04G00030, OGLUM04G00270, OGLUM04G00310, OGLUM04G00560, OGLUM04G00820, OGLUM04G01860, OGLUM04G02150, OGLUM04G02440, OGLUM04G02490, OGLUM04G02570, OGLUM04G02590, OGLUM04G02890, OGLUM04G03970, OGLUM04G04280, OGLUM04G04410, OGLUM04G04540, OGLUM04G04620, OGLUM04G05390, OGLUM04G06900, OGLUM04G07440, OGLUM04G07450, OGLUM04G07490, OGLUM04G07660, OGLUM04G08590, OGLUM04G09570, OGLUM04G10260, OGLUM04G10270, OGLUM04G10550, OGLUM04G10610, OGLUM04G10630, OGLUM04G11260, OGLUM04G11570, OGLUM04G13380, OGLUM04G13900, OGLUM04G13960, OGLUM04G14060, OGLUM04G14220, OGLUM04G14740, OGLUM04G14950, OGLUM04G15040, OGLUM04G15100, OGLUM04G15300, OGLUM04G16080, OGLUM04G16650, OGLUM04G17480, OGLUM04G17560, OGLUM04G17700, OGLUM04G18780, OGLUM04G18880, OGLUM04G18890, OGLUM04G19880, OGLUM04G20180, OGLUM04G20320, OGLUM04G20470, OGLUM04G20600, OGLUM04G20710, OGLUM04G20810, OGLUM04G20820, OGLUM04G21160, OGLUM04G21470, OGLUM04G21940, OGLUM04G22060, OGLUM04G22410, OGLUM04G22420, OGLUM04G22440, OGLUM04G22510, OGLUM04G22960, OGLUM04G24300, OGLUM04G25120, OGLUM04G25340, OGLUM04G25370, OGLUM04G25720, OGLUM04G25740, OGLUM04G25800, OGLUM04G26870, OGLUM04G26950, OGLUM04G27280, OGLUM04G27650, OGLUM04G28060, OGLUM04G28150, OGLUM04G28170, OGLUM04G28330, OGLUM04G28480, OGLUM04G29070, OGLUM04G29800, OGLUM04G29940, OGLUM04G29960, OGLUM04G30530, OGLUM05G00390, OGLUM05G01620, OGLUM05G01710, OGLUM05G01880, OGLUM05G02090, OGLUM05G02100, OGLUM05G02480, OGLUM05G03040, OGLUM05G03480, OGLUM05G04580, OGLUM05G04730, OGLUM05G04870, OGLUM05G06030, OGLUM05G06510, OGLUM05G08410, OGLUM05G09930, OGLUM05G11580, OGLUM05G12080, OGLUM05G12270, OGLUM05G12380, OGLUM05G12430, OGLUM05G12520, OGLUM05G13510, OGLUM05G13870, OGLUM05G15150, OGLUM05G16350, OGLUM05G16720, OGLUM05G17050, OGLUM05G17130, OGLUM05G17450, OGLUM05G17600, OGLUM05G18320, OGLUM05G18450, OGLUM05G19350, OGLUM05G19680, OGLUM05G20000, OGLUM05G20370, OGLUM05G21160, OGLUM05G21700, OGLUM05G22560, OGLUM05G22600, OGLUM05G22680, OGLUM05G23130, OGLUM05G23610, OGLUM05G23980, OGLUM05G24160, OGLUM05G24250, OGLUM05G24590, OGLUM05G24860, OGLUM05G24890, OGLUM05G25170, OGLUM05G25180, OGLUM05G25310, OGLUM05G25390, OGLUM05G25460, OGLUM05G26290, OGLUM05G26370, OGLUM05G26730, OGLUM05G26820, OGLUM05G27050, OGLUM05G27120, OGLUM05G27130, OGLUM05G27150, OGLUM05G27300, OGLUM05G27420, OGLUM05G28210, OGLUM05G28270, OGLUM05G28410, OGLUM05G28600, OGLUM05G28730, OGLUM05G28990, OGLUM05G29430, OGLUM06G00040, OGLUM06G00100, OGLUM06G00220, OGLUM06G00530, OGLUM06G00600, OGLUM06G00650, OGLUM06G00980, OGLUM06G01600, OGLUM06G01910, OGLUM06G02020, OGLUM06G02140, OGLUM06G02150, OGLUM06G02450, OGLUM06G02790, OGLUM06G02800, OGLUM06G03660, OGLUM06G03700, OGLUM06G04130, OGLUM06G04570, OGLUM06G04620, OGLUM06G05150, OGLUM06G05870, OGLUM06G06340, OGLUM06G06490, OGLUM06G06990, OGLUM06G07540, OGLUM06G07980, OGLUM06G08510, OGLUM06G08610, OGLUM06G08830, OGLUM06G08950, OGLUM06G10200, OGLUM06G10800, OGLUM06G11000, OGLUM06G11300, OGLUM06G13870, OGLUM06G14240, OGLUM06G14350, OGLUM06G14420, OGLUM06G14510, OGLUM06G14530, OGLUM06G14820, OGLUM06G15640, OGLUM06G15950, OGLUM06G16020, OGLUM06G18140, OGLUM06G19040, OGLUM06G19670, OGLUM06G20130, OGLUM06G20570, OGLUM06G21450, OGLUM06G21460, OGLUM06G21730, OGLUM06G21980, OGLUM06G22230, OGLUM06G22550, OGLUM06G22730, OGLUM06G22910, OGLUM06G24350, OGLUM06G24770, OGLUM06G25130, OGLUM06G25230, OGLUM06G25270, OGLUM06G25290, OGLUM06G25390, OGLUM06G25420, OGLUM06G25960, OGLUM06G26000, OGLUM06G26560, OGLUM06G26930, OGLUM06G27840, OGLUM06G28090, OGLUM06G29370, OGLUM06G29570, OGLUM07G00150, OGLUM07G00190, OGLUM07G00290, OGLUM07G00600, OGLUM07G02700, OGLUM07G02710, OGLUM07G02820, OGLUM07G03280, OGLUM07G03750, OGLUM07G03960, OGLUM07G04390, OGLUM07G04540, OGLUM07G04770, OGLUM07G05250, OGLUM07G05260, OGLUM07G05400, OGLUM07G05440, OGLUM07G05830, OGLUM07G05980, OGLUM07G06140, OGLUM07G06450, OGLUM07G06530, OGLUM07G06700, OGLUM07G06730, OGLUM07G06970, OGLUM07G07620, OGLUM07G07650, OGLUM07G07670, OGLUM07G07800, OGLUM07G09240, OGLUM07G10050, OGLUM07G10060, OGLUM07G10380, OGLUM07G10740, OGLUM07G10960, OGLUM07G11130, OGLUM07G11900, OGLUM07G12430, OGLUM07G12650, OGLUM07G13570, OGLUM07G14270, OGLUM07G14450, OGLUM07G14620, OGLUM07G14720, OGLUM07G15340, OGLUM07G15690, OGLUM07G16200, OGLUM07G16330, OGLUM07G16720, OGLUM07G17310, OGLUM07G17330, OGLUM07G17440, OGLUM07G18350, OGLUM07G18820, OGLUM07G19540, OGLUM07G19730, OGLUM07G20600, OGLUM07G20650, OGLUM07G21190, OGLUM07G21400, OGLUM07G21600, OGLUM07G21920, OGLUM07G22020, OGLUM07G22110, OGLUM07G22140, OGLUM07G22270, OGLUM07G22570, OGLUM07G23020, OGLUM07G23750, OGLUM07G23890, OGLUM07G25040, OGLUM07G25240, OGLUM07G25510, OGLUM07G25740, OGLUM07G26830, OGLUM07G27080, OGLUM07G27200, OGLUM07G27300, OGLUM07G27400, OGLUM07G27450, OGLUM08G01430, OGLUM08G01480, OGLUM08G01730, OGLUM08G01960, OGLUM08G02050, OGLUM08G02230, OGLUM08G02550, OGLUM08G02560, OGLUM08G03260, OGLUM08G03490, OGLUM08G03540, OGLUM08G03850, OGLUM08G03880, OGLUM08G04830, OGLUM08G05360, OGLUM08G05530, OGLUM08G05540, OGLUM08G05570, OGLUM08G06490, OGLUM08G08270, OGLUM08G08280, OGLUM08G08340, OGLUM08G10770, OGLUM08G11290, OGLUM08G11950, OGLUM08G12350, OGLUM08G12440, OGLUM08G12540, OGLUM08G12560, OGLUM08G13940, OGLUM08G15090, OGLUM08G15790, OGLUM08G15860, OGLUM08G16140, OGLUM08G16260, OGLUM08G16410, OGLUM08G16940, OGLUM08G16990, OGLUM08G17040, OGLUM08G18010, OGLUM08G18330, OGLUM08G18370, OGLUM08G18460, OGLUM08G18550, OGLUM08G18570, OGLUM08G19220, OGLUM08G19480, OGLUM08G20590, OGLUM08G20690, OGLUM08G21190, OGLUM08G21200, OGLUM08G21220, OGLUM08G21260, OGLUM08G21500, OGLUM08G22090, OGLUM08G22400, OGLUM08G22630, OGLUM08G22700, OGLUM08G22860, OGLUM08G23370, OGLUM08G23740, OGLUM08G24150, OGLUM08G24550, OGLUM08G24590, OGLUM08G24760, OGLUM08G25030, OGLUM08G25180, OGLUM08G25200, OGLUM09G02820, OGLUM09G02930, OGLUM09G03310, OGLUM09G04550, OGLUM09G05000, OGLUM09G05220, OGLUM09G06080, OGLUM09G06240, OGLUM09G06790, OGLUM09G07990, OGLUM09G08100, OGLUM09G08230, OGLUM09G08320, OGLUM09G08600, OGLUM09G08730, OGLUM09G09310, OGLUM09G09570, OGLUM09G09910, OGLUM09G10770, OGLUM09G10780, OGLUM09G10840, OGLUM09G10970, OGLUM09G11050, OGLUM09G11370, OGLUM09G11950, OGLUM09G11970, OGLUM09G12020, OGLUM09G12080, OGLUM09G12540, OGLUM09G12820, OGLUM09G12910, OGLUM09G13040, OGLUM09G13210, OGLUM09G13250, OGLUM09G13620, OGLUM09G13950, OGLUM09G15310, OGLUM09G15380, OGLUM09G15500, OGLUM09G15570, OGLUM09G16120, OGLUM09G16220, OGLUM09G16230, OGLUM09G17210, OGLUM09G17250, OGLUM09G17370, OGLUM09G17670, OGLUM09G18080, OGLUM09G18240, OGLUM09G18540, OGLUM09G18830, OGLUM09G19500, OGLUM09G19540, OGLUM09G19630, OGLUM09G19710, OGLUM09G20600, OGLUM09G20610, OGLUM09G20640, OGLUM09G21150, OGLUM10G00210, OGLUM10G00300, OGLUM10G01940, OGLUM10G04380, OGLUM10G04400, OGLUM10G05410, OGLUM10G05490, OGLUM10G05770, OGLUM10G05860, OGLUM10G07910, OGLUM10G08040, OGLUM10G08470, OGLUM10G08920, OGLUM10G09470, OGLUM10G09970, OGLUM10G10270, OGLUM10G10900, OGLUM10G12290, OGLUM10G12480, OGLUM10G13220, OGLUM10G14240, OGLUM10G14310, OGLUM10G14420, OGLUM10G14780, OGLUM10G14810, OGLUM10G15120, OGLUM10G15400, OGLUM10G15660, OGLUM10G16000, OGLUM10G16190, OGLUM10G16250, OGLUM10G16810, OGLUM10G17390, OGLUM10G17650, OGLUM10G17780, OGLUM10G17800, OGLUM10G17910, OGLUM10G18100, OGLUM10G18110, OGLUM10G18880, OGLUM10G18940, OGLUM10G19320, OGLUM10G19510, OGLUM10G19600, OGLUM10G19720, OGLUM10G19740, OGLUM10G19760, OGLUM10G19800, OGLUM11G00310, OGLUM11G00870, OGLUM11G01430, OGLUM11G01610, OGLUM11G01950, OGLUM11G02380, OGLUM11G03040, OGLUM11G03080, OGLUM11G04170, OGLUM11G05200, OGLUM11G05500, OGLUM11G06160, OGLUM11G06560, OGLUM11G06760, OGLUM11G07940, OGLUM11G08310, OGLUM11G09250, OGLUM11G09340, OGLUM11G10140, OGLUM11G11780, OGLUM11G12390, OGLUM11G13250, OGLUM11G13430, OGLUM11G14410, OGLUM11G14430, OGLUM11G14710, OGLUM11G15080, OGLUM11G15220, OGLUM11G15530, OGLUM11G16020, OGLUM11G16030, OGLUM11G16040, OGLUM11G16310, OGLUM11G17800, OGLUM11G18410, OGLUM11G18700, OGLUM11G18920, OGLUM11G20130, OGLUM11G20370, OGLUM11G20520, OGLUM11G22980, OGLUM11G23080, OGLUM12G00200, OGLUM12G02020, OGLUM12G02460, OGLUM12G02810, OGLUM12G03000, OGLUM12G03650, OGLUM12G03900, OGLUM12G03950, OGLUM12G04950, OGLUM12G05000, OGLUM12G05620, OGLUM12G05760, OGLUM12G06150, OGLUM12G07280, OGLUM12G07310, OGLUM12G08180, OGLUM12G09140, OGLUM12G09520, OGLUM12G10180, OGLUM12G10330, OGLUM12G11980, OGLUM12G12010, OGLUM12G12070, OGLUM12G13560, OGLUM12G13790, OGLUM12G14170, OGLUM12G14360, OGLUM12G14790, OGLUM12G15360, OGLUM12G15760, OGLUM12G16330, OGLUM12G16970, OGLUM12G18430, OGLUM12G18870, OGLUM12G19450, OGLUM12G19590, OGLUM12G19630, OGLUM12G19970, OGLUM12G20000, OGLUM12G20110, OGLUM12G20380, OGLUM12G20640, OGLUM12G20670, OGLUM12G21000, OGLUM12G21090, OGLUM12G21260, OGLUM12G21520, OGLUM12G22030, PSD2, RBCS, pgi
Oryza sativa Japonica Group genes: CPK13, CPK5, RBOHE, RBOHF